Glycerolipid metabolism in Lachancea thermotolerans (part 3 of 5)
Subsystem of ecModel (Yeast-Species-GEMs, ec_Lachancea_thermotolerans_GEM), a genome-scale metabolic model of Lachancea thermotolerans. It holds 572 reactions and 27 genes.

reaction | equation | compartment | EC | gene rule | PMID
PC (1-16:0, 2-16:1) diacylglycerol (1-16:1, 2-18:1) acyltransferase, ER membrane | diglyceride (1-16:1, 2-18:1) + phosphatidylcholine (1-16:0, 2-16:1) => triglyceride (1-16:1, 2-18:1, 3-16:1) + 1-acylglycerophosphocholine (16:0) | endoplasmic reticulum membrane | 2.3.1.158 | C5DBV9_LACTC | -
PC (1-18:0, 2-16:1) diacylglycerol (1-16:1, 2-18:1) acyltransferase, ER membrane (reversible) | triglyceride (1-16:1, 2-18:1, 3-16:1) + 1-acylglycerophosphocholine (18:0) => diglyceride (1-16:1, 2-18:1) + phosphatidylcholine (1-18:0, 2-16:1) | endoplasmic reticulum membrane | 2.3.1.158 | C5DBV9_LACTC | -
PC (1-16:1, 2-16:1) diacylglycerol (1-16:1, 2-18:1) acyltransferase, ER membrane | diglyceride (1-16:1, 2-18:1) + phosphatidylcholine (1-16:1, 2-16:1) => triglyceride (1-16:1, 2-18:1, 3-16:1) + 1-acylglycerophosphocholine (16:1) | endoplasmic reticulum membrane | 2.3.1.158 | C5DBV9_LACTC | -
PC (1-18:1, 2-16:1) diacylglycerol (1-16:1, 2-18:1) acyltransferase, ER membrane (reversible) | triglyceride (1-16:1, 2-18:1, 3-16:1) + 1-acylglycerophosphocholine (18:1) => diglyceride (1-16:1, 2-18:1) + phosphatidylcholine (1-18:1, 2-16:1) | endoplasmic reticulum membrane | 2.3.1.158 | C5DBV9_LACTC | -
PC (1-18:0, 2-16:1) diacylglycerol (1-16:1, 2-18:1) acyltransferase, ER membrane | diglyceride (1-16:1, 2-18:1) + phosphatidylcholine (1-18:0, 2-16:1) => triglyceride (1-16:1, 2-18:1, 3-16:1) + 1-acylglycerophosphocholine (18:0) | endoplasmic reticulum membrane | 2.3.1.158 | C5DBV9_LACTC | -
PC (1-18:0, 2-18:1) diacylglycerol (1-16:1, 2-18:1) acyltransferase, ER membrane (reversible) | triglyceride (1-16:1, 2-18:1, 3-18:1) + 1-acylglycerophosphocholine (18:0) => diglyceride (1-16:1, 2-18:1) + phosphatidylcholine (1-18:0, 2-18:1) | endoplasmic reticulum membrane | 2.3.1.158 | C5DBV9_LACTC | -
PC (1-18:1, 2-16:1) diacylglycerol (1-16:1, 2-18:1) acyltransferase, ER membrane | diglyceride (1-16:1, 2-18:1) + phosphatidylcholine (1-18:1, 2-16:1) => triglyceride (1-16:1, 2-18:1, 3-16:1) + 1-acylglycerophosphocholine (18:1) | endoplasmic reticulum membrane | 2.3.1.158 | C5DBV9_LACTC | -
PC (1-18:1, 2-18:1) diacylglycerol (1-16:1, 2-18:1) acyltransferase, ER membrane (reversible) | triglyceride (1-16:1, 2-18:1, 3-18:1) + 1-acylglycerophosphocholine (18:1) => diglyceride (1-16:1, 2-18:1) + phosphatidylcholine (1-18:1, 2-18:1) | endoplasmic reticulum membrane | 2.3.1.158 | C5DBV9_LACTC | -
PC (1-16:0, 2-18:1) diacylglycerol (1-16:1, 2-18:1) acyltransferase, ER membrane | diglyceride (1-16:1, 2-18:1) + phosphatidylcholine (1-16:0, 2-18:1) => triglyceride (1-16:1, 2-18:1, 3-18:1) + 1-acylglycerophosphocholine (16:0) | endoplasmic reticulum membrane | 2.3.1.158 | C5DBV9_LACTC | -
PC (1-16:1, 2-18:1) diacylglycerol (1-16:1, 2-18:1) acyltransferase, ER membrane (reversible) | triglyceride (1-16:1, 2-18:1, 3-18:1) + 1-acylglycerophosphocholine (16:1) => diglyceride (1-16:1, 2-18:1) + phosphatidylcholine (1-16:1, 2-18:1) | endoplasmic reticulum membrane | 2.3.1.158 | C5DBV9_LACTC | -
PC (1-16:1, 2-18:1) diacylglycerol (1-16:1, 2-18:1) acyltransferase, ER membrane | diglyceride (1-16:1, 2-18:1) + phosphatidylcholine (1-16:1, 2-18:1) => triglyceride (1-16:1, 2-18:1, 3-18:1) + 1-acylglycerophosphocholine (16:1) | endoplasmic reticulum membrane | 2.3.1.158 | C5DBV9_LACTC | -
PC (1-16:1, 2-16:1) diacylglycerol (1-18:0, 2-18:1) acyltransferase, ER membrane (reversible) | triglyceride (1-18:0, 2-18:1, 3-16:1) + 1-acylglycerophosphocholine (16:1) => diglyceride (1-18:0, 2-18:1) + phosphatidylcholine (1-16:1, 2-16:1) | endoplasmic reticulum membrane | 2.3.1.158 | C5DBV9_LACTC | -
diacylglycerol acyltransferase (1-18:0, 2-18:1, 3-16:0), ER membrane | palmitoyl-CoA + diglyceride (1-18:0, 2-18:1) => CoA + triglyceride (1-18:0, 2-18:1, 3-16:0) | endoplasmic reticulum membrane | 2.3.1.20, 2.3.1.22, 2.3.1.26 | C5DBX9_LACTC or C5DF03_LACTC | -
diacylglycerol acyltransferase (1-18:0, 2-18:1, 3-16:1), ER membrane | palmitoleoyl-CoA(4-) + diglyceride (1-18:0, 2-18:1) => CoA + triglyceride (1-18:0, 2-18:1, 3-16:1) | endoplasmic reticulum membrane | 2.3.1.20, 2.3.1.22, 2.3.1.26 | C5DBX9_LACTC or C5DF03_LACTC | -
PE (1-16:0, 2-16:1) diacylglycerol (1-18:0, 2-18:1) acyltransferase, ER membrane (reversible) | triglyceride (1-18:0, 2-18:1, 3-16:1) + 1-acylglycerophosphoethanolamine (16:0) => diglyceride (1-18:0, 2-18:1) + phosphatidylethanolamine (1-16:0, 2-16:1) | endoplasmic reticulum membrane | 2.3.1.158 | C5DBV9_LACTC | -
diacylglycerol acyltransferase (1-18:0, 2-18:1, 3-18:0), ER membrane | stearoyl-CoA + diglyceride (1-18:0, 2-18:1) => CoA + triglyceride (1-18:0, 2-18:1, 3-18:0) | endoplasmic reticulum membrane | 2.3.1.20, 2.3.1.22, 2.3.1.26 | C5DBX9_LACTC or C5DF03_LACTC | -
diacylglycerol acyltransferase (1-18:0, 2-18:1, 3-18:1), ER membrane | oleoyl-CoA + diglyceride (1-18:0, 2-18:1) => CoA + triglyceride (1-18:0, 2-18:1, 3-18:1) | endoplasmic reticulum membrane | 2.3.1.20, 2.3.1.22, 2.3.1.26 | C5DBX9_LACTC or C5DF03_LACTC | -
PE (1-16:0, 2-18:1) diacylglycerol (1-18:0, 2-18:1) acyltransferase, ER membrane (reversible) | triglyceride (1-18:0, 2-18:1, 3-18:1) + 1-acylglycerophosphoethanolamine (16:0) => diglyceride (1-18:0, 2-18:1) + phosphatidylethanolamine (1-16:0, 2-18:1) | endoplasmic reticulum membrane | 2.3.1.158 | C5DBV9_LACTC | -
PE (1-16:0, 2-16:1) diacylglycerol (1-18:0, 2-18:1) acyltransferase, ER membrane | diglyceride (1-18:0, 2-18:1) + phosphatidylethanolamine (1-16:0, 2-16:1) => triglyceride (1-18:0, 2-18:1, 3-16:1) + 1-acylglycerophosphoethanolamine (16:0) | endoplasmic reticulum membrane | 2.3.1.158 | C5DBV9_LACTC | -
PE (1-16:1, 2-16:1) diacylglycerol (1-18:0, 2-18:1) acyltransferase, ER membrane (reversible) | triglyceride (1-18:0, 2-18:1, 3-16:1) + 1-acylglycerophosphoethanolamine (16:1) => diglyceride (1-18:0, 2-18:1) + phosphatidylethanolamine (1-16:1, 2-16:1) | endoplasmic reticulum membrane | 2.3.1.158 | C5DBV9_LACTC | -
PE (1-16:1, 2-16:1) diacylglycerol (1-18:0, 2-18:1) acyltransferase, ER membrane | diglyceride (1-18:0, 2-18:1) + phosphatidylethanolamine (1-16:1, 2-16:1) => triglyceride (1-18:0, 2-18:1, 3-16:1) + 1-acylglycerophosphoethanolamine (16:1) | endoplasmic reticulum membrane | 2.3.1.158 | C5DBV9_LACTC | -
PE (1-18:0, 2-16:1) diacylglycerol (1-18:0, 2-18:1) acyltransferase, ER membrane (reversible) | triglyceride (1-18:0, 2-18:1, 3-16:1) + 1-acylglycerophosphoethanolamine (18:0) => diglyceride (1-18:0, 2-18:1) + phosphatidylethanolamine (1-18:0, 2-16:1) | endoplasmic reticulum membrane | 2.3.1.158 | C5DBV9_LACTC | -
PE (1-18:0, 2-16:1) diacylglycerol (1-18:0, 2-18:1) acyltransferase, ER membrane | diglyceride (1-18:0, 2-18:1) + phosphatidylethanolamine (1-18:0, 2-16:1) => triglyceride (1-18:0, 2-18:1, 3-16:1) + 1-acylglycerophosphoethanolamine (18:0) | endoplasmic reticulum membrane | 2.3.1.158 | C5DBV9_LACTC | -
PE (1-18:1, 2-16:1) diacylglycerol (1-18:0, 2-18:1) acyltransferase, ER membrane (reversible) | triglyceride (1-18:0, 2-18:1, 3-16:1) + 1-acylglycerophosphoethanolamine (18:1) => diglyceride (1-18:0, 2-18:1) + phosphatidylethanolamine (1-18:1, 2-16:1) | endoplasmic reticulum membrane | 2.3.1.158 | C5DBV9_LACTC | -
PE (1-18:1, 2-16:1) diacylglycerol (1-18:0, 2-18:1) acyltransferase, ER membrane | diglyceride (1-18:0, 2-18:1) + phosphatidylethanolamine (1-18:1, 2-16:1) => triglyceride (1-18:0, 2-18:1, 3-16:1) + 1-acylglycerophosphoethanolamine (18:1) | endoplasmic reticulum membrane | 2.3.1.158 | C5DBV9_LACTC | -
PC (1-16:0, 2-16:1) diacylglycerol (1-18:0, 2-18:1) acyltransferase, ER membrane (reversible) | triglyceride (1-18:0, 2-18:1, 3-16:1) + 1-acylglycerophosphocholine (16:0) => diglyceride (1-18:0, 2-18:1) + phosphatidylcholine (1-16:0, 2-16:1) | endoplasmic reticulum membrane | 2.3.1.158 | C5DBV9_LACTC | -
PE (1-16:0, 2-18:1) diacylglycerol (1-18:0, 2-18:1) acyltransferase, ER membrane | diglyceride (1-18:0, 2-18:1) + phosphatidylethanolamine (1-16:0, 2-18:1) => triglyceride (1-18:0, 2-18:1, 3-18:1) + 1-acylglycerophosphoethanolamine (16:0) | endoplasmic reticulum membrane | 2.3.1.158 | C5DBV9_LACTC | -
PE (1-16:1, 2-18:1) diacylglycerol (1-18:0, 2-18:1) acyltransferase, ER membrane (reversible) | triglyceride (1-18:0, 2-18:1, 3-18:1) + 1-acylglycerophosphoethanolamine (16:1) => diglyceride (1-18:0, 2-18:1) + phosphatidylethanolamine (1-16:1, 2-18:1) | endoplasmic reticulum membrane | 2.3.1.158 | C5DBV9_LACTC | -
PE (1-16:1, 2-18:1) diacylglycerol (1-18:0, 2-18:1) acyltransferase, ER membrane | diglyceride (1-18:0, 2-18:1) + phosphatidylethanolamine (1-16:1, 2-18:1) => triglyceride (1-18:0, 2-18:1, 3-18:1) + 1-acylglycerophosphoethanolamine (16:1) | endoplasmic reticulum membrane | 2.3.1.158 | C5DBV9_LACTC | -
PE (1-18:0, 2-18:1) diacylglycerol (1-18:0, 2-18:1) acyltransferase, ER membrane (reversible) | triglyceride (1-18:0, 2-18:1, 3-18:1) + 1-acylglycerophosphoethanolamine (18:0) => diglyceride (1-18:0, 2-18:1) + phosphatidylethanolamine (1-18:0, 2-18:1) | endoplasmic reticulum membrane | 2.3.1.158 | C5DBV9_LACTC | -
PE (1-18:0, 2-18:1) diacylglycerol (1-18:0, 2-18:1) acyltransferase, ER membrane | diglyceride (1-18:0, 2-18:1) + phosphatidylethanolamine (1-18:0, 2-18:1) => triglyceride (1-18:0, 2-18:1, 3-18:1) + 1-acylglycerophosphoethanolamine (18:0) | endoplasmic reticulum membrane | 2.3.1.158 | C5DBV9_LACTC | -
PE (1-18:1, 2-18:1) diacylglycerol (1-18:0, 2-18:1) acyltransferase, ER membrane (reversible) | triglyceride (1-18:0, 2-18:1, 3-18:1) + 1-acylglycerophosphoethanolamine (18:1) => diglyceride (1-18:0, 2-18:1) + phosphatidylethanolamine (1-18:1, 2-18:1) | endoplasmic reticulum membrane | 2.3.1.158 | C5DBV9_LACTC | -
PE (1-18:1, 2-18:1) diacylglycerol (1-18:0, 2-18:1) acyltransferase, ER membrane | diglyceride (1-18:0, 2-18:1) + phosphatidylethanolamine (1-18:1, 2-18:1) => triglyceride (1-18:0, 2-18:1, 3-18:1) + 1-acylglycerophosphoethanolamine (18:1) | endoplasmic reticulum membrane | 2.3.1.158 | C5DBV9_LACTC | -
PC (1-16:0, 2-18:1) diacylglycerol (1-18:0, 2-18:1) acyltransferase, ER membrane (reversible) | triglyceride (1-18:0, 2-18:1, 3-18:1) + 1-acylglycerophosphocholine (16:0) => diglyceride (1-18:0, 2-18:1) + phosphatidylcholine (1-16:0, 2-18:1) | endoplasmic reticulum membrane | 2.3.1.158 | C5DBV9_LACTC | -
PC (1-16:0, 2-16:1) diacylglycerol (1-18:0, 2-18:1) acyltransferase, ER membrane | diglyceride (1-18:0, 2-18:1) + phosphatidylcholine (1-16:0, 2-16:1) => triglyceride (1-18:0, 2-18:1, 3-16:1) + 1-acylglycerophosphocholine (16:0) | endoplasmic reticulum membrane | 2.3.1.158 | C5DBV9_LACTC | -
PC (1-18:0, 2-16:1) diacylglycerol (1-18:0, 2-18:1) acyltransferase, ER membrane (reversible) | triglyceride (1-18:0, 2-18:1, 3-16:1) + 1-acylglycerophosphocholine (18:0) => diglyceride (1-18:0, 2-18:1) + phosphatidylcholine (1-18:0, 2-16:1) | endoplasmic reticulum membrane | 2.3.1.158 | C5DBV9_LACTC | -
PC (1-16:1, 2-16:1) diacylglycerol (1-18:0, 2-18:1) acyltransferase, ER membrane | diglyceride (1-18:0, 2-18:1) + phosphatidylcholine (1-16:1, 2-16:1) => triglyceride (1-18:0, 2-18:1, 3-16:1) + 1-acylglycerophosphocholine (16:1) | endoplasmic reticulum membrane | 2.3.1.158 | C5DBV9_LACTC | -
PC (1-18:1, 2-16:1) diacylglycerol (1-18:0, 2-18:1) acyltransferase, ER membrane (reversible) | triglyceride (1-18:0, 2-18:1, 3-16:1) + 1-acylglycerophosphocholine (18:1) => diglyceride (1-18:0, 2-18:1) + phosphatidylcholine (1-18:1, 2-16:1) | endoplasmic reticulum membrane | 2.3.1.158 | C5DBV9_LACTC | -
PC (1-18:0, 2-16:1) diacylglycerol (1-18:0, 2-18:1) acyltransferase, ER membrane | diglyceride (1-18:0, 2-18:1) + phosphatidylcholine (1-18:0, 2-16:1) => triglyceride (1-18:0, 2-18:1, 3-16:1) + 1-acylglycerophosphocholine (18:0) | endoplasmic reticulum membrane | 2.3.1.158 | C5DBV9_LACTC | -
PC (1-18:0, 2-18:1) diacylglycerol (1-18:0, 2-18:1) acyltransferase, ER membrane (reversible) | triglyceride (1-18:0, 2-18:1, 3-18:1) + 1-acylglycerophosphocholine (18:0) => diglyceride (1-18:0, 2-18:1) + phosphatidylcholine (1-18:0, 2-18:1) | endoplasmic reticulum membrane | 2.3.1.158 | C5DBV9_LACTC | -
PC (1-18:1, 2-16:1) diacylglycerol (1-18:0, 2-18:1) acyltransferase, ER membrane | diglyceride (1-18:0, 2-18:1) + phosphatidylcholine (1-18:1, 2-16:1) => triglyceride (1-18:0, 2-18:1, 3-16:1) + 1-acylglycerophosphocholine (18:1) | endoplasmic reticulum membrane | 2.3.1.158 | C5DBV9_LACTC | -
PC (1-18:1, 2-18:1) diacylglycerol (1-18:0, 2-18:1) acyltransferase, ER membrane (reversible) | triglyceride (1-18:0, 2-18:1, 3-18:1) + 1-acylglycerophosphocholine (18:1) => diglyceride (1-18:0, 2-18:1) + phosphatidylcholine (1-18:1, 2-18:1) | endoplasmic reticulum membrane | 2.3.1.158 | C5DBV9_LACTC | -
PC (1-16:0, 2-18:1) diacylglycerol (1-18:0, 2-18:1) acyltransferase, ER membrane | diglyceride (1-18:0, 2-18:1) + phosphatidylcholine (1-16:0, 2-18:1) => triglyceride (1-18:0, 2-18:1, 3-18:1) + 1-acylglycerophosphocholine (16:0) | endoplasmic reticulum membrane | 2.3.1.158 | C5DBV9_LACTC | -
PC (1-16:1, 2-18:1) diacylglycerol (1-18:0, 2-18:1) acyltransferase, ER membrane (reversible) | triglyceride (1-18:0, 2-18:1, 3-18:1) + 1-acylglycerophosphocholine (16:1) => diglyceride (1-18:0, 2-18:1) + phosphatidylcholine (1-16:1, 2-18:1) | endoplasmic reticulum membrane | 2.3.1.158 | C5DBV9_LACTC | -
PC (1-16:1, 2-18:1) diacylglycerol (1-18:0, 2-18:1) acyltransferase, ER membrane | diglyceride (1-18:0, 2-18:1) + phosphatidylcholine (1-16:1, 2-18:1) => triglyceride (1-18:0, 2-18:1, 3-18:1) + 1-acylglycerophosphocholine (16:1) | endoplasmic reticulum membrane | 2.3.1.158 | C5DBV9_LACTC | -
PC (1-16:1, 2-16:1) diacylglycerol (1-18:1, 2-18:1) acyltransferase, ER membrane (reversible) | triglyceride (1-18:1, 2-18:1, 3-16:1) + 1-acylglycerophosphocholine (16:1) => diglyceride (1-18:1, 2-18:1) + phosphatidylcholine (1-16:1, 2-16:1) | endoplasmic reticulum membrane | 2.3.1.158 | C5DBV9_LACTC | -
diacylglycerol acyltransferase (1-18:1, 2-18:1, 3-16:0), ER membrane | palmitoyl-CoA + diglyceride (1-18:1, 2-18:1) => CoA + triglyceride (1-18:1, 2-18:1, 3-16:0) | endoplasmic reticulum membrane | 2.3.1.20, 2.3.1.22, 2.3.1.26 | C5DBX9_LACTC or C5DF03_LACTC | -
diacylglycerol acyltransferase (1-18:1, 2-18:1, 3-16:1), ER membrane | palmitoleoyl-CoA(4-) + diglyceride (1-18:1, 2-18:1) => CoA + triglyceride (1-18:1, 2-18:1, 3-16:1) | endoplasmic reticulum membrane | 2.3.1.20, 2.3.1.22, 2.3.1.26 | C5DBX9_LACTC or C5DF03_LACTC | -
PE (1-16:0, 2-16:1) diacylglycerol (1-18:1, 2-18:1) acyltransferase, ER membrane (reversible) | triglyceride (1-18:1, 2-18:1, 3-16:1) + 1-acylglycerophosphoethanolamine (16:0) => diglyceride (1-18:1, 2-18:1) + phosphatidylethanolamine (1-16:0, 2-16:1) | endoplasmic reticulum membrane | 2.3.1.158 | C5DBV9_LACTC | -
diacylglycerol acyltransferase (1-18:1, 2-18:1, 3-18:0), ER membrane | stearoyl-CoA + diglyceride (1-18:1, 2-18:1) => CoA + triglyceride (1-18:1, 2-18:1, 3-18:0) | endoplasmic reticulum membrane | 2.3.1.20, 2.3.1.22, 2.3.1.26 | C5DBX9_LACTC or C5DF03_LACTC | -
diacylglycerol acyltransferase (1-18:1, 2-18:1, 3-18:1), ER membrane | oleoyl-CoA + diglyceride (1-18:1, 2-18:1) => CoA + triglyceride (1-18:1, 2-18:1, 3-18:1) | endoplasmic reticulum membrane | 2.3.1.20, 2.3.1.22, 2.3.1.26 | C5DBX9_LACTC or C5DF03_LACTC | -
PE (1-16:0, 2-18:1) diacylglycerol (1-18:1, 2-18:1) acyltransferase, ER membrane (reversible) | triglyceride (1-18:1, 2-18:1, 3-18:1) + 1-acylglycerophosphoethanolamine (16:0) => diglyceride (1-18:1, 2-18:1) + phosphatidylethanolamine (1-16:0, 2-18:1) | endoplasmic reticulum membrane | 2.3.1.158 | C5DBV9_LACTC | -
PE (1-16:0, 2-16:1) diacylglycerol (1-18:1, 2-18:1) acyltransferase, ER membrane | diglyceride (1-18:1, 2-18:1) + phosphatidylethanolamine (1-16:0, 2-16:1) => triglyceride (1-18:1, 2-18:1, 3-16:1) + 1-acylglycerophosphoethanolamine (16:0) | endoplasmic reticulum membrane | 2.3.1.158 | C5DBV9_LACTC | -
PE (1-16:1, 2-16:1) diacylglycerol (1-18:1, 2-18:1) acyltransferase, ER membrane (reversible) | triglyceride (1-18:1, 2-18:1, 3-16:1) + 1-acylglycerophosphoethanolamine (16:1) => diglyceride (1-18:1, 2-18:1) + phosphatidylethanolamine (1-16:1, 2-16:1) | endoplasmic reticulum membrane | 2.3.1.158 | C5DBV9_LACTC | -
PE (1-16:1, 2-16:1) diacylglycerol (1-18:1, 2-18:1) acyltransferase, ER membrane | diglyceride (1-18:1, 2-18:1) + phosphatidylethanolamine (1-16:1, 2-16:1) => triglyceride (1-18:1, 2-18:1, 3-16:1) + 1-acylglycerophosphoethanolamine (16:1) | endoplasmic reticulum membrane | 2.3.1.158 | C5DBV9_LACTC | -
PE (1-18:0, 2-16:1) diacylglycerol (1-18:1, 2-18:1) acyltransferase, ER membrane (reversible) | triglyceride (1-18:1, 2-18:1, 3-16:1) + 1-acylglycerophosphoethanolamine (18:0) => diglyceride (1-18:1, 2-18:1) + phosphatidylethanolamine (1-18:0, 2-16:1) | endoplasmic reticulum membrane | 2.3.1.158 | C5DBV9_LACTC | -
PE (1-18:0, 2-16:1) diacylglycerol (1-18:1, 2-18:1) acyltransferase, ER membrane | diglyceride (1-18:1, 2-18:1) + phosphatidylethanolamine (1-18:0, 2-16:1) => triglyceride (1-18:1, 2-18:1, 3-16:1) + 1-acylglycerophosphoethanolamine (18:0) | endoplasmic reticulum membrane | 2.3.1.158 | C5DBV9_LACTC | -
PE (1-18:1, 2-16:1) diacylglycerol (1-18:1, 2-18:1) acyltransferase, ER membrane (reversible) | triglyceride (1-18:1, 2-18:1, 3-16:1) + 1-acylglycerophosphoethanolamine (18:1) => diglyceride (1-18:1, 2-18:1) + phosphatidylethanolamine (1-18:1, 2-16:1) | endoplasmic reticulum membrane | 2.3.1.158 | C5DBV9_LACTC | -
PE (1-18:1, 2-16:1) diacylglycerol (1-18:1, 2-18:1) acyltransferase, ER membrane | diglyceride (1-18:1, 2-18:1) + phosphatidylethanolamine (1-18:1, 2-16:1) => triglyceride (1-18:1, 2-18:1, 3-16:1) + 1-acylglycerophosphoethanolamine (18:1) | endoplasmic reticulum membrane | 2.3.1.158 | C5DBV9_LACTC | -
PC (1-16:0, 2-16:1) diacylglycerol (1-18:1, 2-18:1) acyltransferase, ER membrane (reversible) | triglyceride (1-18:1, 2-18:1, 3-16:1) + 1-acylglycerophosphocholine (16:0) => diglyceride (1-18:1, 2-18:1) + phosphatidylcholine (1-16:0, 2-16:1) | endoplasmic reticulum membrane | 2.3.1.158 | C5DBV9_LACTC | -
PE (1-16:0, 2-18:1) diacylglycerol (1-18:1, 2-18:1) acyltransferase, ER membrane | diglyceride (1-18:1, 2-18:1) + phosphatidylethanolamine (1-16:0, 2-18:1) => triglyceride (1-18:1, 2-18:1, 3-18:1) + 1-acylglycerophosphoethanolamine (16:0) | endoplasmic reticulum membrane | 2.3.1.158 | C5DBV9_LACTC | -
PE (1-16:1, 2-18:1) diacylglycerol (1-18:1, 2-18:1) acyltransferase, ER membrane (reversible) | triglyceride (1-18:1, 2-18:1, 3-18:1) + 1-acylglycerophosphoethanolamine (16:1) => diglyceride (1-18:1, 2-18:1) + phosphatidylethanolamine (1-16:1, 2-18:1) | endoplasmic reticulum membrane | 2.3.1.158 | C5DBV9_LACTC | -
PE (1-16:1, 2-18:1) diacylglycerol (1-18:1, 2-18:1) acyltransferase, ER membrane | diglyceride (1-18:1, 2-18:1) + phosphatidylethanolamine (1-16:1, 2-18:1) => triglyceride (1-18:1, 2-18:1, 3-18:1) + 1-acylglycerophosphoethanolamine (16:1) | endoplasmic reticulum membrane | 2.3.1.158 | C5DBV9_LACTC | -
PE (1-18:0, 2-18:1) diacylglycerol (1-18:1, 2-18:1) acyltransferase, ER membrane (reversible) | triglyceride (1-18:1, 2-18:1, 3-18:1) + 1-acylglycerophosphoethanolamine (18:0) => diglyceride (1-18:1, 2-18:1) + phosphatidylethanolamine (1-18:0, 2-18:1) | endoplasmic reticulum membrane | 2.3.1.158 | C5DBV9_LACTC | -
PE (1-18:0, 2-18:1) diacylglycerol (1-18:1, 2-18:1) acyltransferase, ER membrane | diglyceride (1-18:1, 2-18:1) + phosphatidylethanolamine (1-18:0, 2-18:1) => triglyceride (1-18:1, 2-18:1, 3-18:1) + 1-acylglycerophosphoethanolamine (18:0) | endoplasmic reticulum membrane | 2.3.1.158 | C5DBV9_LACTC | -
PE (1-18:1, 2-18:1) diacylglycerol (1-18:1, 2-18:1) acyltransferase, ER membrane (reversible) | triglyceride (1-18:1, 2-18:1, 3-18:1) + 1-acylglycerophosphoethanolamine (18:1) => diglyceride (1-18:1, 2-18:1) + phosphatidylethanolamine (1-18:1, 2-18:1) | endoplasmic reticulum membrane | 2.3.1.158 | C5DBV9_LACTC | -
PE (1-18:1, 2-18:1) diacylglycerol (1-18:1, 2-18:1) acyltransferase, ER membrane | diglyceride (1-18:1, 2-18:1) + phosphatidylethanolamine (1-18:1, 2-18:1) => triglyceride (1-18:1, 2-18:1, 3-18:1) + 1-acylglycerophosphoethanolamine (18:1) | endoplasmic reticulum membrane | 2.3.1.158 | C5DBV9_LACTC | -
PC (1-16:0, 2-18:1) diacylglycerol (1-18:1, 2-18:1) acyltransferase, ER membrane (reversible) | triglyceride (1-18:1, 2-18:1, 3-18:1) + 1-acylglycerophosphocholine (16:0) => diglyceride (1-18:1, 2-18:1) + phosphatidylcholine (1-16:0, 2-18:1) | endoplasmic reticulum membrane | 2.3.1.158 | C5DBV9_LACTC | -
PC (1-16:0, 2-16:1) diacylglycerol (1-18:1, 2-18:1) acyltransferase, ER membrane | diglyceride (1-18:1, 2-18:1) + phosphatidylcholine (1-16:0, 2-16:1) => triglyceride (1-18:1, 2-18:1, 3-16:1) + 1-acylglycerophosphocholine (16:0) | endoplasmic reticulum membrane | 2.3.1.158 | C5DBV9_LACTC | -
PC (1-18:0, 2-16:1) diacylglycerol (1-18:1, 2-18:1) acyltransferase, ER membrane (reversible) | triglyceride (1-18:1, 2-18:1, 3-16:1) + 1-acylglycerophosphocholine (18:0) => diglyceride (1-18:1, 2-18:1) + phosphatidylcholine (1-18:0, 2-16:1) | endoplasmic reticulum membrane | 2.3.1.158 | C5DBV9_LACTC | -
PC (1-16:1, 2-16:1) diacylglycerol (1-18:1, 2-18:1) acyltransferase, ER membrane | diglyceride (1-18:1, 2-18:1) + phosphatidylcholine (1-16:1, 2-16:1) => triglyceride (1-18:1, 2-18:1, 3-16:1) + 1-acylglycerophosphocholine (16:1) | endoplasmic reticulum membrane | 2.3.1.158 | C5DBV9_LACTC | -
PC (1-18:1, 2-16:1) diacylglycerol (1-18:1, 2-18:1) acyltransferase, ER membrane (reversible) | triglyceride (1-18:1, 2-18:1, 3-16:1) + 1-acylglycerophosphocholine (18:1) => diglyceride (1-18:1, 2-18:1) + phosphatidylcholine (1-18:1, 2-16:1) | endoplasmic reticulum membrane | 2.3.1.158 | C5DBV9_LACTC | -
PC (1-18:0, 2-16:1) diacylglycerol (1-18:1, 2-18:1) acyltransferase, ER membrane | diglyceride (1-18:1, 2-18:1) + phosphatidylcholine (1-18:0, 2-16:1) => triglyceride (1-18:1, 2-18:1, 3-16:1) + 1-acylglycerophosphocholine (18:0) | endoplasmic reticulum membrane | 2.3.1.158 | C5DBV9_LACTC | -
PC (1-18:0, 2-18:1) diacylglycerol (1-18:1, 2-18:1) acyltransferase, ER membrane (reversible) | triglyceride (1-18:1, 2-18:1, 3-18:1) + 1-acylglycerophosphocholine (18:0) => diglyceride (1-18:1, 2-18:1) + phosphatidylcholine (1-18:0, 2-18:1) | endoplasmic reticulum membrane | 2.3.1.158 | C5DBV9_LACTC | -
PC (1-18:1, 2-16:1) diacylglycerol (1-18:1, 2-18:1) acyltransferase, ER membrane | diglyceride (1-18:1, 2-18:1) + phosphatidylcholine (1-18:1, 2-16:1) => triglyceride (1-18:1, 2-18:1, 3-16:1) + 1-acylglycerophosphocholine (18:1) | endoplasmic reticulum membrane | 2.3.1.158 | C5DBV9_LACTC | -
PC (1-18:1, 2-18:1) diacylglycerol (1-18:1, 2-18:1) acyltransferase, ER membrane (reversible) | triglyceride (1-18:1, 2-18:1, 3-18:1) + 1-acylglycerophosphocholine (18:1) => diglyceride (1-18:1, 2-18:1) + phosphatidylcholine (1-18:1, 2-18:1) | endoplasmic reticulum membrane | 2.3.1.158 | C5DBV9_LACTC | -
PC (1-16:0, 2-18:1) diacylglycerol (1-18:1, 2-18:1) acyltransferase, ER membrane | diglyceride (1-18:1, 2-18:1) + phosphatidylcholine (1-16:0, 2-18:1) => triglyceride (1-18:1, 2-18:1, 3-18:1) + 1-acylglycerophosphocholine (16:0) | endoplasmic reticulum membrane | 2.3.1.158 | C5DBV9_LACTC | -
PC (1-16:1, 2-18:1) diacylglycerol (1-18:1, 2-18:1) acyltransferase, ER membrane (reversible) | triglyceride (1-18:1, 2-18:1, 3-18:1) + 1-acylglycerophosphocholine (16:1) => diglyceride (1-18:1, 2-18:1) + phosphatidylcholine (1-16:1, 2-18:1) | endoplasmic reticulum membrane | 2.3.1.158 | C5DBV9_LACTC | -
PC (1-16:1, 2-18:1) diacylglycerol (1-18:1, 2-18:1) acyltransferase, ER membrane | diglyceride (1-18:1, 2-18:1) + phosphatidylcholine (1-16:1, 2-18:1) => triglyceride (1-18:1, 2-18:1, 3-18:1) + 1-acylglycerophosphocholine (16:1) | endoplasmic reticulum membrane | 2.3.1.158 | C5DBV9_LACTC | -
PC (1-18:0, 2-18:1) diacylglycerol (1-18:1, 2-18:1) acyltransferase, ER membrane | diglyceride (1-18:1, 2-18:1) + phosphatidylcholine (1-18:0, 2-18:1) => triglyceride (1-18:1, 2-18:1, 3-18:1) + 1-acylglycerophosphocholine (18:0) | endoplasmic reticulum membrane | 2.3.1.158 | C5DBV9_LACTC | -
PC (1-18:1, 2-18:1) diacylglycerol (1-18:1, 2-18:1) acyltransferase, ER membrane | diglyceride (1-18:1, 2-18:1) + phosphatidylcholine (1-18:1, 2-18:1) => triglyceride (1-18:1, 2-18:1, 3-18:1) + 1-acylglycerophosphocholine (18:1) | endoplasmic reticulum membrane | 2.3.1.158 | C5DBV9_LACTC | -
PC (1-18:1, 2-18:1) diacylglycerol (1-16:0, 2-16:1) acyltransferase, ER membrane | diglyceride (1-16:0, 2-16:1) + phosphatidylcholine (1-18:1, 2-18:1) => triglyceride (1-16:0, 2-16:1, 3-18:1) + 1-acylglycerophosphocholine (18:1) | endoplasmic reticulum membrane | 2.3.1.158 | C5DBV9_LACTC | -
PC (1-18:1, 2-18:1) diacylglycerol (1-16:1, 2-16:1) acyltransferase, ER membrane | diglyceride (1-16:1, 2-16:1) + phosphatidylcholine (1-18:1, 2-18:1) => triglyceride (1-16:1, 2-16:1, 3-18:1) + 1-acylglycerophosphocholine (18:1) | endoplasmic reticulum membrane | 2.3.1.158 | C5DBV9_LACTC | -
PC (1-18:1, 2-18:1) diacylglycerol (1-18:0, 2-16:1) acyltransferase, ER membrane | diglyceride (1-18:0, 2-16:1) + phosphatidylcholine (1-18:1, 2-18:1) => triglyceride (1-18:0, 2-16:1, 3-18:1) + 1-acylglycerophosphocholine (18:1) | endoplasmic reticulum membrane | 2.3.1.158 | C5DBV9_LACTC | -
PC (1-18:1, 2-18:1) diacylglycerol (1-18:1, 2-16:1) acyltransferase, ER membrane | diglyceride (1-18:1, 2-16:1) + phosphatidylcholine (1-18:1, 2-18:1) => triglyceride (1-18:1, 2-16:1, 3-18:1) + 1-acylglycerophosphocholine (18:1) | endoplasmic reticulum membrane | 2.3.1.158 | C5DBV9_LACTC | -
PC (1-18:1, 2-18:1) diacylglycerol (1-16:0, 2-18:1) acyltransferase, ER membrane | diglyceride (1-16:0, 2-18:1) + phosphatidylcholine (1-18:1, 2-18:1) => triglyceride (1-16:0, 2-18:1, 3-18:1) + 1-acylglycerophosphocholine (18:1) | endoplasmic reticulum membrane | 2.3.1.158 | C5DBV9_LACTC | -
PC (1-18:1, 2-18:1) diacylglycerol (1-16:1, 2-18:1) acyltransferase, ER membrane | diglyceride (1-16:1, 2-18:1) + phosphatidylcholine (1-18:1, 2-18:1) => triglyceride (1-16:1, 2-18:1, 3-18:1) + 1-acylglycerophosphocholine (18:1) | endoplasmic reticulum membrane | 2.3.1.158 | C5DBV9_LACTC | -
PC (1-18:1, 2-18:1) diacylglycerol (1-18:0, 2-18:1) acyltransferase, ER membrane | diglyceride (1-18:0, 2-18:1) + phosphatidylcholine (1-18:1, 2-18:1) => triglyceride (1-18:0, 2-18:1, 3-18:1) + 1-acylglycerophosphocholine (18:1) | endoplasmic reticulum membrane | 2.3.1.158 | C5DBV9_LACTC | -
PC (1-18:0, 2-18:1) diacylglycerol (1-16:1, 2-16:1) acyltransferase, ER membrane | diglyceride (1-16:1, 2-16:1) + phosphatidylcholine (1-18:0, 2-18:1) => triglyceride (1-16:1, 2-16:1, 3-18:1) + 1-acylglycerophosphocholine (18:0) | endoplasmic reticulum membrane | 2.3.1.158 | C5DBV9_LACTC | -
PC (1-18:0, 2-18:1) diacylglycerol (1-18:0, 2-16:1) acyltransferase, ER membrane | diglyceride (1-18:0, 2-16:1) + phosphatidylcholine (1-18:0, 2-18:1) => triglyceride (1-18:0, 2-16:1, 3-18:1) + 1-acylglycerophosphocholine (18:0) | endoplasmic reticulum membrane | 2.3.1.158 | C5DBV9_LACTC | -
PC (1-18:0, 2-18:1) diacylglycerol (1-18:1, 2-16:1) acyltransferase, ER membrane | diglyceride (1-18:1, 2-16:1) + phosphatidylcholine (1-18:0, 2-18:1) => triglyceride (1-18:1, 2-16:1, 3-18:1) + 1-acylglycerophosphocholine (18:0) | endoplasmic reticulum membrane | 2.3.1.158 | C5DBV9_LACTC | -
PC (1-18:0, 2-18:1) diacylglycerol (1-16:0, 2-18:1) acyltransferase, ER membrane | diglyceride (1-16:0, 2-18:1) + phosphatidylcholine (1-18:0, 2-18:1) => triglyceride (1-16:0, 2-18:1, 3-18:1) + 1-acylglycerophosphocholine (18:0) | endoplasmic reticulum membrane | 2.3.1.158 | C5DBV9_LACTC | -
PC (1-18:0, 2-18:1) diacylglycerol (1-16:1, 2-18:1) acyltransferase, ER membrane | diglyceride (1-16:1, 2-18:1) + phosphatidylcholine (1-18:0, 2-18:1) => triglyceride (1-16:1, 2-18:1, 3-18:1) + 1-acylglycerophosphocholine (18:0) | endoplasmic reticulum membrane | 2.3.1.158 | C5DBV9_LACTC | -
PC (1-18:0, 2-18:1) diacylglycerol (1-18:0, 2-18:1) acyltransferase, ER membrane | diglyceride (1-18:0, 2-18:1) + phosphatidylcholine (1-18:0, 2-18:1) => triglyceride (1-18:0, 2-18:1, 3-18:1) + 1-acylglycerophosphocholine (18:0) | endoplasmic reticulum membrane | 2.3.1.158 | C5DBV9_LACTC | -
1-acyl-sn-glycerol-3-phosphate acyltransferase (1-16:0, 2-18:1), ER membrane (arm) | oleoyl-CoA + 1-acyl-sn-glycerol 3-phosphate (16:0) => pmet_r_2333 | endoplasmic reticulum membrane | - | C5DFB6_LACTC or C5DNA5_LACTC | -
1-acyl-sn-glycerol-3-phosphate acyltransferase (1-16:0, 2-18:1), ER membrane (No1) | pmet_r_2333 [endoplasmic reticulum membrane] + 0.0037037 prot_C5DFB6 [cytoplasm] => CoA [endoplasmic reticulum membrane] + phosphatidate (1-16:0, 2-18:1) [endoplasmic reticulum membrane] | several | - | C5DFB6_LACTC | -
PA phosphatase (1-16:0, 2-18:1), ER membrane | H2O + phosphatidate (1-16:0, 2-18:1) => phosphate + diglyceride (1-16:0, 2-18:1) | endoplasmic reticulum membrane | 3.1.3.4 | C5DL43_LACTC | -
1-acyl-sn-glycerol-3-phosphate acyltransferase (1-16:0, 2-18:1), ER membrane (No2) | pmet_r_2333 [endoplasmic reticulum membrane] + 0.0037037 prot_C5DNA5 [cytoplasm] => CoA [endoplasmic reticulum membrane] + phosphatidate (1-16:0, 2-18:1) [endoplasmic reticulum membrane] | several | - | C5DNA5_LACTC | -
glycerol-3-phosphate acyltransferase (16:1), ER membrane | palmitoleoyl-CoA(4-) + glycerol 3-phosphate => CoA + 1-acyl-sn-glycerol 3-phosphate (16:1) | endoplasmic reticulum membrane | 2.3.1.15, 2.3.1.42 | C5DJK4_LACTC or C5DHV5_LACTC | -
1-acyl-sn-glycerol-3-phosphate acyltransferase (1-16:1, 2-16:1), ER membrane | palmitoleoyl-CoA(4-) + 1-acyl-sn-glycerol 3-phosphate (16:1) => CoA + phosphatidate (1-16:1, 2-16:1) | endoplasmic reticulum membrane | 2.3.1.23, 2.3.1.51 | C5DNA5_LACTC | -
PA phosphatase (1-16:1, 2-16:1), ER membrane | H2O + phosphatidate (1-16:1, 2-16:1) => phosphate + diglyceride (1-16:1, 2-16:1) | endoplasmic reticulum membrane | 3.1.3.4 | C5DL43_LACTC | -
1-acyl-sn-glycerol-3-phosphate acyltransferase (1-16:1, 2-18:1), ER membrane (arm) | oleoyl-CoA + 1-acyl-sn-glycerol 3-phosphate (16:1) => pmet_r_2335 | endoplasmic reticulum membrane | - | C5DFB6_LACTC or C5DNA5_LACTC | -
1-acyl-sn-glycerol-3-phosphate acyltransferase (1-16:1, 2-18:1), ER membrane (No1) | 0.0037037 prot_C5DFB6 [cytoplasm] + pmet_r_2335 [endoplasmic reticulum membrane] => CoA [endoplasmic reticulum membrane] + phosphatidate (1-16:1, 2-18:1) [endoplasmic reticulum membrane] | several | - | C5DFB6_LACTC | -
PA phosphatase (1-16:1, 2-18:1), ER membrane | H2O + phosphatidate (1-16:1, 2-18:1) => phosphate + diglyceride (1-16:1, 2-18:1) | endoplasmic reticulum membrane | 3.1.3.4 | C5DL43_LACTC | -